A KEGG organism pathway
Organism: Pontibacter actiniarum (Prokaryotes > Bacteria > Bacteroidota > Pontibacter)
The steps and any description are KEGG's general ones. This genome's genes are matched to them by orthology.
Only part of this genome's gene assignments is listed here.

[Reactions]
L-Tyrosine <=> 3-(4-Hydroxyphenyl)pyruvate. L-Tyrosine + 2-Oxoglutarate <=> 3-(4-Hydroxyphenyl)pyruvate + L-Glutamate (R00734, EC 2.6.1.1, 2.6.1.9). Catalysed by aspartate aminotransferase: CA264_01120, CA264_06365, CA264_16265; histidinol-phosphate aminotransferase: CA264_02020, CA264_05035.

The pathway described above: Novobiocin biosynthesis - Pontibacter actiniarum
KEGG pathway pact00401
Class: Metabolism > Biosynthesis of other secondary metabolites
